Pathway: Glycolysis / Gluconeogenesis - Mytilus californianus (California mussel)
KEGG pathway mcaf00010
Organism: Mytilus californianus (California mussel) (Eukaryotes > Animals > other Protostomes > Mollusks)
Derived from the reference map by orthology, which does not show that the pathway is active here.
Class: Metabolism > Carbohydrate metabolism

Glycolysis is the process of converting glucose into pyruvate and generating small amounts of ATP (energy) and NADH (reducing power). It is a central pathway that produces important precursor metabolites: six-carbon compounds of glucose-6P and fructose-6P and three-carbon compounds of glycerone-P, glyceraldehyde-3P, glycerate-3P, phosphoenolpyruvate, and pyruvate. Acetyl-CoA, another important precursor metabolite, is produced by oxidative decarboxylation of pyruvate. When the enzyme genes of this pathway are examined in completely sequenced genomes, the reaction steps of three-carbon compounds from glycerone-P to pyruvate form a conserved core module, which is found in almost all organisms and which sometimes contains operon structures in bacterial genomes. Gluconeogenesis is a synthesis pathway of glucose from noncarbohydrate precursors. It is essentially a reversal of glycolysis with minor variations of alternative paths.

Gluconeogenesis, oxaloacetate => fructose-6P (module M00003, complete in this genome)
Step 1: Oxaloacetate => Phosphoenolpyruvate. GTP + Oxaloacetate <=> GDP + Phosphoenolpyruvate + CO2 (R00431, EC 4.1.1.32). Catalysed by phosphoenolpyruvate carboxykinase (GTP): 127702344, 127702961. Alternatively: ITP + Oxaloacetate <=> IDP + Phosphoenolpyruvate + CO2 (R00726, EC 4.1.1.32). Catalysed by phosphoenolpyruvate carboxykinase (GTP): 127702344, 127702961.
Step 2: Phosphoenolpyruvate <=> 2-Phospho-D-glycerate. 2-Phospho-D-glycerate <=> Phosphoenolpyruvate + H2O (R00658, EC 4.2.1.11). Catalysed by enolase 1/2/3: 127719368; enolase 4: 127735680.
Step 3: 2-Phospho-D-glycerate <=> 3-Phospho-D-glycerate (R01518, EC 5.4.2.11). Catalysed by 2,3-bisphosphoglycerate-dependent phosphoglycerate mutase: 127735324.
Step 4: 3-Phospho-D-glycerate <=> 3-Phospho-D-glyceroyl phosphate. ATP + 3-Phospho-D-glycerate <=> ADP + 3-Phospho-D-glyceroyl phosphate (R01512, EC 2.7.2.3). Catalysed by phosphoglycerate kinase: 127716659.
Step 5: 3-Phospho-D-glyceroyl phosphate <=> D-Glyceraldehyde 3-phosphate. D-Glyceraldehyde 3-phosphate + Orthophosphate + NAD+ <=> 3-Phospho-D-glyceroyl phosphate + NADH + H+ (R01061, EC 1.2.1.12). Catalysed by glyceraldehyde 3-phosphate dehydrogenase (phosphorylating): 127719636.
Step 6: D-Glyceraldehyde 3-phosphate <=> Glycerone phosphate (R01015, EC 5.3.1.1). Catalysed by triosephosphate isomerase (TIM): 127720651.
Step 7: Glycerone phosphate + D-Glyceraldehyde 3-phosphate <=> D-Fructose 1,6-bisphosphate. D-Fructose 1,6-bisphosphate <=> Glycerone phosphate + D-Glyceraldehyde 3-phosphate (R01068, EC 4.1.2.13). Catalysed by fructose-bisphosphate aldolase, class I: 127712554, 127712731.
Step 8: D-Fructose 1,6-bisphosphate => D-Fructose 6-phosphate. D-Fructose 1,6-bisphosphate + H2O <=> D-Fructose 6-phosphate + Orthophosphate (R00762, EC 3.1.3.11). Catalysed by fructose-1,6-bisphosphatase I: 127734462.

Pyruvate oxidation, pyruvate => acetyl-CoA (module M00307, complete in this genome)
Step 1: Pyruvate + Thiamin diphosphate => 2-(alpha-Hydroxyethyl)thiamine diphosphate. Pyruvate + Thiamin diphosphate <=> 2-(alpha-Hydroxyethyl)thiamine diphosphate + CO2 (R00014, EC 1.2.4.1). Catalysed by pyruvate dehydrogenase E1 component subunit alpha: 127726578; pyruvate dehydrogenase E1 component subunit beta: 127726380.
Step 2: 2-(alpha-Hydroxyethyl)thiamine diphosphate + Enzyme N6-(lipoyl)lysine <=> [Dihydrolipoyllysine-residue acetyltransferase] S-acetyldihydrolipoyllysine + Thiamin diphosphate (R03270, EC 1.2.4.1). Catalysed by pyruvate dehydrogenase E1 component subunit alpha: 127726578; pyruvate dehydrogenase E1 component subunit beta: 127726380.
Step 3: [Dihydrolipoyllysine-residue acetyltransferase] S-acetyldihydrolipoyllysine <=> Acetyl-CoA + Enzyme N6-(dihydrolipoyl)lysine. Acetyl-CoA + Enzyme N6-(dihydrolipoyl)lysine <=> CoA + [Dihydrolipoyllysine-residue acetyltransferase] S-acetyldihydrolipoyllysine (R02569, EC 2.3.1.12). Catalysed by pyruvate dehydrogenase E2 component (dihydrolipoyllysine-residue acetyltransferase): 127723164.
- Alternative to steps 1-3: Pyruvate => Acetyl-CoA. Pyruvate + CoA + NAD+ <=> Acetyl-CoA + CO2 + NADH + H+ (R00209, EC 1.2.1.104). Catalysed by pyruvate dehydrogenase E1 component subunit alpha: 127726578; pyruvate dehydrogenase E1 component subunit beta: 127726380; dihydrolipoyl dehydrogenase: 127702260; pyruvate dehydrogenase E2 component (dihydrolipoyllysine-residue acetyltransferase): 127723164.
Step 4: Enzyme N6-(dihydrolipoyl)lysine <=> Enzyme N6-(lipoyl)lysine. Enzyme N6-(dihydrolipoyl)lysine + NAD+ <=> Enzyme N6-(lipoyl)lysine + NADH + H+ (R07618, EC 1.8.1.4). Catalysed by dihydrolipoyl dehydrogenase: 127702260.

Glycolysis (Embden-Meyerhof pathway), glucose => pyruvate (module M00001, partly present)
Step 1: alpha-D-Glucose => alpha-D-Glucose 6-phosphate. ATP + alpha-D-Glucose <=> ADP + alpha-D-Glucose 6-phosphate (R01786, EC 2.7.1.1). Catalysed by hexokinase: 127725676, 127735482, 127735484. Alternatively: alpha-D-Glucose + ADP <=> alpha-D-Glucose 6-phosphate + AMP (R09085, EC 2.7.1.147). Catalysed by ADP-dependent glucokinase: 127698568, 127735197.
Step 2: alpha-D-Glucose 6-phosphate <=> D-Fructose 6-phosphate (R13199, EC 5.3.1.9). Catalysed by glucose-6-phosphate isomerase: 127701834.
Step 3: D-Fructose 6-phosphate => D-Fructose 1,6-bisphosphate. Reaction R00756 or R05805. No gene is listed for this step.
Step 4: D-Fructose 1,6-bisphosphate <=> Glycerone phosphate + D-Glyceraldehyde 3-phosphate. Reaction R01068 (127712554, 127712731), as in step 7 of module M00003.
Step 5: Glycerone phosphate <=> D-Glyceraldehyde 3-phosphate. Reaction R01015 (127720651), as in step 6 of module M00003.
Step 6: D-Glyceraldehyde 3-phosphate <=> 3-Phospho-D-glyceroyl phosphate. Reaction R01061 (127719636), as in step 5 of module M00003.
Step 7: 3-Phospho-D-glyceroyl phosphate <=> 3-Phospho-D-glycerate. Reaction R01512 (127716659), as in step 4 of module M00003.
Step 8: 3-Phospho-D-glycerate <=> 2-Phospho-D-glycerate. Reaction R01518 (127735324), as in step 3 of module M00003.
Step 9: 2-Phospho-D-glycerate <=> Phosphoenolpyruvate. Reaction R00658 (127719368, 127735680), as in step 2 of module M00003.
Step 10: Phosphoenolpyruvate => Pyruvate. ATP + Pyruvate <=> ADP + Phosphoenolpyruvate (R00200, EC 2.7.1.40). Catalysed by pyruvate kinase: 127731718, 127737293.

Further reactions
- alpha-D-Glucose <=> beta-D-Glucose (R01602, EC 5.1.3.3). Catalysed by aldose 1-epimerase: 127698292, 127698745, 127738083.
- beta-D-Glucose => beta-D-Glucose 6-phosphate. ATP + beta-D-Glucose <=> ADP + beta-D-Glucose 6-phosphate (R01600, EC 2.7.1.1). Catalysed by hexokinase: 127725676, 127735482, 127735484.
- beta-D-Glucose <=> beta-D-Glucose 6-phosphate. beta-D-Glucose + ADP <=> beta-D-Glucose 6-phosphate + AMP (R09086, EC 2.7.1.147). Catalysed by ADP-dependent glucokinase: 127698568, 127735197.
- alpha-D-Glucose 6-phosphate <=> beta-D-Glucose 6-phosphate (R02739, EC 5.1.3.15, 5.3.1.9). Catalysed by glucose-6-phosphate 1-epimerase: 127734093; glucose-6-phosphate isomerase: 127701834.
- alpha-D-Glucose 6-phosphate <=> beta-D-Fructose 6-phosphate (R02740, EC 5.3.1.9). Catalysed by glucose-6-phosphate isomerase: 127701834.
- Acetate => Acetyl-CoA. ATP + Acetate + CoA <=> AMP + Diphosphate + Acetyl-CoA (R00235, EC 6.2.1.1). Catalysed by acetyl-CoA synthetase: 127698940, 127733950.
- Acetaldehyde <=> Acetate. Acetaldehyde + NAD+ + H2O <=> Acetate + NADH + H+ (R00710, EC 1.2.1.3). Catalysed by aldehyde dehydrogenase (NAD+): 127698226, 127726572, 127735829; aldehyde dehydrogenase family 9 member A1: 127731074; aldehyde dehydrogenase family 7 member A1: 127735160.
- Acetaldehyde <=> Acetate. Acetaldehyde + NADP+ + H2O <=> Acetate + NADPH + H+ (R00711, EC 1.2.1.5). Catalysed by aldehyde dehydrogenase (NAD(P)+): 127704199, 127705412.
- Ethanol <=> Acetaldehyde. Ethanol + NAD+ <=> Acetaldehyde + NADH + H+ (R00754, EC 1.1.1.1). Catalysed by S-(hydroxymethyl)glutathione dehydrogenase / alcohol dehydrogenase: 127707438, 127715459, 127715573, 127715574, 127726216, 127736702.
- D-Glucose 1-phosphate <=> alpha-D-Glucose 6-phosphate (R00959, EC 5.4.2.2). Catalysed by phosphoglucomutase: 127737604; phosphoglucomutase / phosphopentomutase: 127736673.

Other genes on the map
- 127705758: pyruvate dehydrogenase protein X component, mitochondrial-like [K13997]

Compounds on the reference map, across all species
Pyruvate; Acetyl-CoA; D-Glucose; Acetate; Oxaloacetate; Thiamin diphosphate; Phosphoenolpyruvate; Acetaldehyde; D-Fructose 6-phosphate; D-Glucose 1-phosphate; Glycerone phosphate; D-Glyceraldehyde 3-phosphate; (S)-Lactate; 3-Phospho-D-glycerate; beta-D-Glucose; 3-Phospho-D-glyceroyl phosphate; alpha-D-Glucose; D-Fructose 1,6-bisphosphate; Ethanol; 2-Phospho-D-glycerate; alpha-D-Glucose 6-phosphate; 2,3-Bisphospho-D-glycerate; beta-D-Glucose 6-phosphate; Salicin; 2-(alpha-Hydroxyethyl)thiamine diphosphate; Arbutin; Arbutin 6-phosphate; Salicin 6-phosphate; Enzyme N6-(lipoyl)lysine; Enzyme N6-(dihydrolipoyl)lysine; [Dihydrolipoyllysine-residue acetyltransferase] S-acetyldihydrolipoyllysine

Modules complete in this genome
- Glycolysis, core module involving three-carbon compounds (M00002)
- Gluconeogenesis, oxaloacetate => fructose-6P (M00003)
- Pyruvate oxidation, pyruvate => acetyl-CoA (M00307)

Related pathways
- Citrate cycle (TCA cycle); Pentose phosphate pathway; Starch and sucrose metabolism; Pyruvate metabolism; Propanoate metabolism
